Tetrahydrofolate biosynthesis in Paenactinomyces guangxiensis

Class: Cofactor biosynthesis. Proteins placed by automatic annotation (unreviewed entries).

Sub-pathway: 2-amino-4-hydroxy-6-hydroxymethyl-7,8-dihydropteridine diphosphate from 7,8-dihydroneopterin triphosphate
Step 3 of 4: dihydroneopterin aldolase (EC 4.1.2.25). Genes: folB (H1191_16010, A0A7W2AA20)
  7,8-dihydroneopterin = 6-hydroxymethyl-7,8-dihydropterin + glycolaldehyde [RHEA:10540]
Step 4 of 4: 2-amino-4-hydroxy-6-hydroxymethyldihydropteridine diphosphokinase (EC 2.7.6.3). Genes: folK (H1191_16005, A0A7W2A8N9)
  6-hydroxymethyl-7,8-dihydropterin + ATP = (7,8-dihydropterin-6-yl)methyl diphosphate + AMP + H(+) [RHEA:11412]

Sub-pathway: 7,8-dihydrofolate from 2-amino-4-hydroxy-6-hydroxymethyl-7,8-dihydropteridine diphosphate and 4-aminobenzoate
Step 1 of 2: dihydropteroate synthase (EC 2.5.1.15). Genes: folP (H1191_16015, A0A7W2AAE2)
  (7,8-dihydropterin-6-yl)methyl diphosphate + 4-aminobenzoate = 7,8-dihydropteroate + diphosphate [RHEA:19949]
